Phytoene biosynthesis in Geodermatophilus dictyosporus

Class: Carotenoid biosynthesis. Proteins placed by automatic annotation (unreviewed entries).

Other members. Genes: SAMN05660464_2879 (A0A1I5PL81)
